A KEGG organism pathway
Organism: Apis dorsata (giant honeybee) (Eukaryotes > Animals > Insects > Hymenoptera)
Derived from the reference map by orthology, which does not show that the pathway is active here.
Only part of this genome's gene assignments is listed here.

[Reaction sequence 1 (genes listed for only part of it)]
1) trans,trans-Farnesyl diphosphate => (2E,6E)-Farnesol. trans,trans-Farnesyl diphosphate + 2 H2O <=> (2E,6E)-Farnesol + 2 Orthophosphate (R08144, EC 3.1.3.-). Catalysed by farnesyl diphosphate phosphatase: 102672765.
2) (2E,6E)-Farnesol => 2-trans,6-trans-Farnesal. (2E,6E)-Farnesol + NADP+ <=> 2-trans,6-trans-Farnesal + NADPH + H+ (R03264, EC 1.1.1.216). Catalysed by NADP+-dependent farnesol dehydrogenase: 102670743, 102670925, 102676363.
3) 2-trans,6-trans-Farnesal => Farnesoic acid. 2-trans,6-trans-Farnesal + NAD+ + H2O <=> Farnesoic acid + NADH + H+ (R08146, EC 1.2.1.3). Catalysed by aldehyde dehydrogenase (NAD+): 102671474, Aldh (102679706).
4) Farnesoic acid => Methyl farnesoate. Farnesoic acid + S-Adenosyl-L-methionine <=> Methyl farnesoate + S-Adenosyl-L-homocysteine (R08147, EC 2.1.1.325). Catalysed by juvenile hormone-III synthase: jhamt (102676067).
5) Methyl farnesoate => Juvenile hormone III. Reaction R08148.
6) From the product of step 3: Farnesoic acid => Juvenile hormone III acid. Reaction R10925.
7) Juvenile hormone III acid => Juvenile hormone III. Juvenile hormone III acid + S-Adenosyl-L-methionine <=> Juvenile hormone III + S-Adenosyl-L-homocysteine (R08151, EC 2.1.1.325). Catalysed by juvenile hormone-III synthase: jhamt.

[Reaction sequence 2]
1) 2,22,25-Trideoxyecdysone <=> 2,22-Dideoxyecdysone (R08133, EC 1.14.-.-). Catalysed by ecdysteroid 25-hydroxylase: phtm (102674219).
2) 2,22-Dideoxyecdysone => 2-Deoxyecdysone. 2,22-Dideoxyecdysone + Oxygen + 2 Reduced adrenal ferredoxin + 2 H+ <=> 2-Deoxyecdysone + 2 Oxidized adrenal ferredoxin + H2O (R08134, EC 1.14.15.44). Catalysed by 3-dehydro-2,22-dideoxyecdysone 22-hydroxylase: dib (102676488).
3) 2-Deoxyecdysone <=> Ecdysone (R08135, EC 1.14.-.-). Catalysed by ecdysteroid 2-hydroxylase: sad (102671068).
4) Ecdysone => 20-Hydroxyecdysone. Ecdysone + Reduced acceptor + Oxygen <=> 20-Hydroxyecdysone + Acceptor + H2O (R02374, EC 1.14.99.22). Catalysed by ecdysone 20-monooxygenase: shd (102671230).

[Further reactions]
  Juvenile hormone III => Juvenile hormone III acid. Juvenile hormone III + H2O <=> Juvenile hormone III acid + Methanol (R08149, EC 3.1.1.59). Catalysed by juvenile-hormone esterase: Jhe (102672496).
  Juvenile hormone III acid => (10S)-Juvenile hormone III acid diol. Juvenile hormone III acid + H2O <=> (10S)-Juvenile hormone III acid diol (R08152). Catalysed by juvenile hormone epoxide hydrolase: 102675847.
  Juvenile hormone III => (10S)-Juvenile hormone III diol. Juvenile hormone III + H2O <=> (10S)-Juvenile hormone III diol (R08153). Catalysed by juvenile hormone epoxide hydrolase: 102675847.
  (10S)-Juvenile hormone III diol => (10S)-Juvenile hormone III acid diol. (10S)-Juvenile hormone III diol + H2O <=> (10S)-Juvenile hormone III acid diol + Methanol (R08150, EC 3.1.1.59). Catalysed by juvenile-hormone esterase: Jhe.
  20-Hydroxyecdysone <=> 20,26-Dihydroxyecdysone (R08143, EC 1.14.-.-). Catalysed by 26-hydroxylase: Cyp18a1 (102673424).
  Cholesterol => 7-Dehydrocholesterol. Cholesterol + Oxygen + NADH + H+ <=> 7-Dehydrocholesterol + NAD+ + 2 H2O (R11007, EC 1.14.19.21). Catalysed by cholesterol 7-desaturase: nvd (102679678).
  7-Dehydrocholesterol <=> 14alpha-Hydroxy-5beta-cholest-7-ene-3,6-dione (R08132). Catalysed by cytochrome P450 family 307 subfamily A: 102680693.
  14alpha-Hydroxy-5beta-cholest-7-ene-3,6-dione <=> 2,22-Dideoxy-3-dehydroecdysone (R08136, EC 1.14.-.-). Catalysed by ecdysteroid 25-hydroxylase: phtm.
  2,22-Dideoxy-3-dehydroecdysone => 3-Dehydro-2-deoxyecdysone. 2,22-Dideoxy-3-dehydroecdysone + Oxygen + 2 Reduced adrenal ferredoxin + 2 H+ <=> 3-Dehydro-2-deoxyecdysone + 2 Oxidized adrenal ferredoxin + H2O (R08138, EC 1.14.15.44). Catalysed by 3-dehydro-2,22-dideoxyecdysone 22-hydroxylase: dib.
  3-Dehydro-2-deoxyecdysone <=> 3-Dehydroecdysone (R08139, EC 1.14.-.-). Catalysed by ecdysteroid 2-hydroxylase: sad.
  Cholesterol => 7-Dehydrocholesterol. Cholesterol + Oxygen + NADPH + H+ <=> 7-Dehydrocholesterol + NADP+ + 2 H2O (R11008, EC 1.14.19.21). Catalysed by cholesterol 7-desaturase: nvd.

Name of this pathway: Insect hormone biosynthesis - Apis dorsata (giant honeybee)
KEGG pathway adr00981
Class: Metabolism > Metabolism of terpenoids and polyketides

[Modules complete in this genome]
  Molting hormone biosynthesis, insects, 2,22,25-trideoxyecdysone => ecdysone => 20-hydroxyecdysone (M01013)
  Juvenile hormone biosynthesis, insects, farnesyl-PP => juvenile hormone III (M01047)
